# Various types of N-glycan biosynthesis - Aspergillus luchuensis
KEGG pathway aluc00513
Organism: Aspergillus luchuensis (Eukaryotes > Fungi > Ascomycetes > Eurotiomycetes)
Genes are placed on KEGG's reference pathway by orthology. The organism may not use every step.
Class: Metabolism > Glycan biosynthesis and metabolism

N-glycan biosynthesis, high-mannose type (module M00074, partly present):
(1) (Glc)2 (GlcNAc)2 (Man)9 (Asn)1 => (Glc)1 (GlcNAc)2 (Man)9 (Asn)1. H2O + G00171 <=> D-Glucose + G00010 (R05980, EC 3.2.1.207). Catalysed by mannosyl-oligosaccharide alpha-1,3-glucosidase: AKAW2_40594S.
(2) (Glc)1 (GlcNAc)2 (Man)9 (Asn)1 => (GlcNAc)2 (Man)9 (Asn)1. H2O + G00010 <=> D-Glucose + G00011 (R05981, EC 3.2.1.207). Catalysed by mannosyl-oligosaccharide alpha-1,3-glucosidase: AKAW2_40594S.
(3) (GlcNAc)2 (Man)9 (Asn)1 => (GlcNAc)2 (Man)8 (Asn)1. H2O + G00011 <=> D-Mannose + G10694 (R06722, EC 3.2.1.209). Catalysed by endoplasmic reticulum Man9GlcNAc2 1,2-alpha-mannosidase: MNS1 (AKAW2_31015S).
(4) (GlcNAc)2 (Man)8 (Asn)1 => (GlcNAc)2 (Man)5 (Asn)1. G10694 + 3 H2O <=> G00012 + 3 D-Mannose (R12479, EC 3.2.1.113). Catalysed by mannosyl-oligosaccharide alpha-1,2-mannosidase: MNS1B (AKAW2_10359S), AKAW2_30306S, AKAW2_51903A.
(5) (GlcNAc)2 (Man)5 (Asn)1 => (GlcNAc)2 (Man)9 (Asn)1. GDP-D-mannose + G10694 <=> GDP + G01813 (R08599, EC 2.4.1.232). Catalysed by alpha 1,6-mannosyltransferase: OCH1_1 (AKAW2_11724A).

Further reactions:
- (Glc)3 (GlcNAc)2 (Man)9 (PP-Dol)1 + Protein asparagine => Dolichyl diphosphate + (Glc)3 (GlcNAc)2 (Man)9 (Asn)1. Protein asparagine + G00008 <=> Dolichyl diphosphate + G00009 (R05976, EC 2.4.99.18). Catalysed by dolichyl-diphosphooligosaccharide---protein glycosyltransferase: STT3 (AKAW2_70680S); dolichyl-diphosphooligosaccharide---protein glycosyltransferase subunit 1 (ribophorin I): OST1 (AKAW2_11220S); dolichyl-diphosphooligosaccharide---protein glycosyltransferase subunit 2 (ribophorin II): AKAW2_51370S; dolichyl-diphosphooligosaccharide---protein glycosyltransferase subunit DAD1/OST2: OST2 (AKAW2_31207S); dolichyl-diphosphooligosaccharide---protein glycosyltransferase subunit 3/6: OST3 (AKAW2_11250S); dolichyl-diphosphooligosaccharide---protein glycosyltransferase subunit DDOST/WBP1: WBP1 (AKAW2_11780A).
- UDP-N-acetyl-D-glucosamine + N-Acetyl-D-glucosaminyldiphosphodolichol <=> UDP + N,N'-Chitobiosyldiphosphodolichol (R05970, EC 2.4.1.141). Catalysed by beta-1,4-N-acetylglucosaminyltransferase: ALG13 (AKAW2_20963A).
- GDP-D-mannose + N,N'-Chitobiosyldiphosphodolichol <=> GDP + G00003 (R05972, EC 2.4.1.142). Catalysed by beta-1,4-mannosyltransferase: ALG1 (AKAW2_51942A).
- GDP-D-mannose + G00003 <=> GDP + G00004 (R05973, EC 2.4.1.132). Catalysed by alpha-1,3/alpha-1,6-mannosyltransferase: ALG2 (AKAW2_41216A).
- G00005 + GDP-D-mannose <=> G10526 + GDP (R06127, EC 2.4.1.131). Catalysed by alpha-1,2-mannosyltransferase: ALG11 (AKAW2_31041A).
- G10526 + GDP-D-mannose <=> G00006 + GDP (R06128, EC 2.4.1.131). Catalysed by alpha-1,2-mannosyltransferase: ALG11.
- GDP-D-mannose + G00004 <=> GDP + G00005 (R06238, EC 2.4.1.257). Catalysed by alpha-1,3/alpha-1,6-mannosyltransferase: ALG2.
- Dolichyl phosphate D-mannose + G00006 <=> Dolichyl phosphate + G10595 (R06258, EC 2.4.1.258). Catalysed by alpha-1,3-mannosyltransferase: ALG3 (AKAW2_31341A).
- Dolichyl phosphate D-mannose + G10596 <=> Dolichyl phosphate + G10597 (R06260, EC 2.4.1.260). Catalysed by alpha-1,6-mannosyltransferase: ALG12 (AKAW2_20899A).
- Dolichyl phosphate D-mannose + G10597 <=> Dolichyl phosphate + G00007 (R06261, EC 2.4.1.261). Catalysed by alpha-1,2-mannosyltransferase: ALG9 (AKAW2_30383S).

Interactions and regulation (reference wiring, genes placed by orthology):
- MNS1 is linked to MNS1B/AKAW2_30306S [MAN1A_C]/AKAW2_51903A [MAN1A_C] (relation type not given).

Other genes on the map:
- AKAW2_20381A: uncharacterized protein [K12373; EC 3.2.1.52]
- AKAW2_30326S: uncharacterized protein [K05535; EC 2.4.1.-]
- HEX1_1 (AKAW2_40258A): woronin body major protein [K12373; EC 3.2.1.52]
- HEX1_2 (AKAW2_40290A): woronin body major protein [K12373; EC 3.2.1.52]
- AKAW2_41229A: uncharacterized protein [K05535; EC 2.4.1.-]
- MNN9 (AKAW2_50871A): Golgi mannosyltransferase complex subunit [K05529; EC 2.4.1.232]
- AKAW2_51559A: uncharacterized protein [K05532; EC 2.4.1.-]
- ANP1 (AKAW2_60153S): mannan polymerase II complex anp1 subunit [K05533; EC 2.4.1.-]
- MNN10 (AKAW2_60387A): alpha-1,6-mannosyltransferase [K05531; EC 2.4.1.-]
- AKAW2_60593A: uncharacterized protein [K05535; EC 2.4.1.-]

Compounds on the reference map, across all species:
(GlcNAc)2 (Man)9 (Asn)1; (GlcNAc)2 (Man)5 (Asn)1; (GlcNAc)3 (Man)5 (Asn)1; (GlcNAc)3 (Man)3 (Asn)1; (GlcNAc)4 (Man)3 (Asn)1; Core fucose; (Gal)2 (GlcNAc)4 (LFuc)1 (Man)3 (Asn)1; (GlcNAc)4 (Man)3 (Xyl)1 (Asn)1; (GlcNAc)2 (Man)9 (Asn)1; (GlcNAc)3 (LFuc)2 (Man)3; (GlcNAc)2 (LFuc)1 (Man)3 (Xyl)1 (Asn)1; (GlcNAc)2 (Man)8 (Asn)1; (Gal)2 (GlcNAc)4 (LFuc)1 (Man)3 (Neu5Ac)2 (Asn)1; (GlcNAc)3 (LFuc)1 (Man)3 (Asn)1; (GlcNAc)2 (Man)10 (Asn)1; (GlcNAc)2 (LFuc)2 (Man)3 (Asn)1; (GalNAc)2 (GlcNAc)4 (LFuc)1 (Man)3 (Asn)1; (GlcNAc)2 (Man)13 (Asn)1; (GalNAc)2 (GlcNAc)4 (LFuc)1 (Man)3 (S)2 (Asn)1; (Gal)2 (GlcNAc)4 (LFuc)3 (Man)3 (Xyl)1 (Asn)1; (GlcNAc)2 (Man)15 (Asn)1; (GlcNAc)2 (Man)15 (Asn)1; (GlcNAc)2 (Man)19 (Asn)1; (GlcNAc)2 (Man)23 (Asn)1; (GlcNAc)2 (Man)24 (P)1 (Asn)1; (GlcNAc)2 (Man)31 (P)1 (Asn)1; (Gal)2 (GlcNAc)4 (LFuc)1 (Man)3 (Xyl)1 (Asn)1; (GlcNAc)4 (LFuc)1 (Man)3 (Xyl)1 (Asn)1; (Gal)1 (GlcNAc)3 (LFuc)1 (Man)3 (Asn)1; (Gal)1 (GlcNAc)2 (LFuc)1 (Man)3 (Asn)1; (Gal)1 (GlcNAc)2 (LFuc)2 (Man)3 (Asn)1

Modules complete in this genome:
- N-glycosylation by oligosaccharyltransferase (M00072)

Related pathways:
- N-Glycan biosynthesis
